Ether lipid biosynthesis in Vitrella brassicaformis

Class: Glycerolipid metabolism. Proteins placed by automatic annotation (unreviewed entries).

Member: alkylglycerone-phosphate synthase (EC 2.5.1.26). Genes: Vbra_20458 (A0A0G4EKG0), AGPS (A0A2K8DP71)
  a long chain fatty alcohol + a 1-acylglycerone 3-phosphate = a 1-O-alkylglycerone 3-phosphate + a long-chain fatty acid + H(+) [RHEA:36171]
